A KEGG organism pathway
Organism: Pseudomonas batumici (Prokaryotes > Bacteria > other Gammaproteobacteria > Pseudomonas)
Derived from the reference map by orthology, which does not show that the pathway is active here.
Only part of this genome's gene assignments is listed here.

Reaction sequence 1
Step 1: 3-Phospho-D-glycerate => 3-Phosphonooxypyruvate. 3-Phospho-D-glycerate + NAD+ <=> 3-Phosphonooxypyruvate + NADH + H+ (R01513, EC 1.1.1.95). Catalysed by D-3-phosphoglycerate dehydrogenase / 2-oxoglutarate reductase: serA (NUH87_18745).
Step 2: 3-Phosphonooxypyruvate => O-Phospho-L-serine. O-Phospho-L-serine + 2-Oxoglutarate <=> 3-Phosphonooxypyruvate + L-Glutamate (R04173, EC 2.6.1.52). Catalysed by phosphoserine aminotransferase: serC (NUH87_09005).
Step 3: O-Phospho-L-serine => L-Serine. O-Phospho-L-serine + H2O <=> L-Serine + Orthophosphate (R00582, EC 3.1.3.3). Catalysed by phosphoserine phosphatase: serB (NUH87_14755).

Further reactions
- Glycine => L-Serine. 5,10-Methylenetetrahydrofolate + Glycine + H2O <=> Tetrahydrofolate + L-Serine (R00945, EC 2.1.2.1). Catalysed by glycine hydroxymethyltransferase: NUH87_19615.
- 2-Phospho-D-glycerate <=> Phosphoenolpyruvate. 2-Phospho-D-glycerate <=> Phosphoenolpyruvate + H2O (R00658, EC 4.2.1.11). Catalysed by enolase 1/2/3: eno (NUH87_11495).
- Phosphoenolpyruvate => Oxaloacetate. Orthophosphate + Oxaloacetate <=> H2O + Phosphoenolpyruvate + CO2 (R00345, EC 4.1.1.31). Catalysed by phosphoenolpyruvate carboxylase: ppc (NUH87_11735).
- Acetyl phosphate <=> Acetyl-CoA. Acetyl-CoA + Orthophosphate <=> CoA + Acetyl phosphate (R00230, EC 2.3.1.8). Catalysed by phosphate acetyltransferase: pta (NUH87_12640).
- Glycerone phosphate <=> D-Fructose 1,6-bisphosphate. D-Fructose 1,6-bisphosphate <=> Glycerone phosphate + D-Glyceraldehyde 3-phosphate (R01068, EC 4.1.2.13). Catalysed by fructose-bisphosphate aldolase, class II: fba (NUH87_19360).
- L-Serine => 5,10-Methylenetetrahydromethanopterin. L-Serine + 5,6,7,8-Tetrahydromethanopterin <=> 5,10-Methylenetetrahydromethanopterin + Glycine + H2O (R09099, EC 2.1.2.1). Catalysed by glycine hydroxymethyltransferase: NUH87_19615.
- 2-Phospho-D-glycerate <=> 3-Phospho-D-glycerate (R01518, EC 5.4.2.12). Catalysed by 2,3-bisphosphoglycerate-independent phosphoglycerate mutase: gpmI (NUH87_15590).
- Formate => CO2. Formate + NAD+ <=> H+ + CO2 + NADH (R00519, EC 1.17.1.9). Catalysed by formate dehydrogenase major subunit: fdnG (NUH87_02405), fdhF (NUH87_22580); formate dehydrogenase iron-sulfur subunit: NUH87_22585.
- Formaldehyde => Formate. Formaldehyde + NAD+ + H2O <=> Formate + NADH + H+ (R00604, EC 1.2.1.46). Catalysed by glutathione-independent formaldehyde dehydrogenase: fdhA (NUH87_19645).
- S-(Hydroxymethyl)glutathione => S-Formylglutathione. S-(Hydroxymethyl)glutathione + NAD+ <=> S-Formylglutathione + NADH + H+ (R06983, EC 1.1.1.284). Catalysed by S-(hydroxymethyl)glutathione dehydrogenase / alcohol dehydrogenase: NUH87_11475.
- S-Formylglutathione => Formate. S-Formylglutathione + H2O <=> Formate + Glutathione (R00527, EC 3.1.2.12). Catalysed by S-formylglutathione hydrolase: fghA (NUH87_11470).
- 5,6,7,8-Tetrahydromethanopterin + Formaldehyde => 5,10-Methylenetetrahydromethanopterin. 5,6,7,8-Tetrahydromethanopterin + Formaldehyde <=> 5,10-Methylenetetrahydromethanopterin + H2O (R08058, EC 4.2.1.147). Catalysed by 5,6,7,8-tetrahydromethanopterin hydro-lyase: fae (NUH87_06560).

This pathway is Methane metabolism - Pseudomonas batumici.
KEGG pathway pbam00680
Class: Metabolism > Energy metabolism

Modules complete in this genome
- Serine biosynthesis, glycerate-3P => serine (M00020)
